# O-Antigen nucleotide sugar biosynthesis - Thermodesulfovibrio autotrophicus
KEGG pathway taut00541
Organism: Thermodesulfovibrio autotrophicus (Prokaryotes > Bacteria > Nitrospirota > Thermodesulfovibrio)
Projected from a reference pathway through KEGG orthologs, so not all of it need apply to this organism.
Class: Metabolism > Glycan biosynthesis and metabolism

dTDP-L-Rha biosynthesis, Glc-1P => dTDP-L-Rha (module M00793, complete in this genome)
Step 1: D-Glucose 1-phosphate => dTDP-glucose. dTTP + D-Glucose 1-phosphate <=> Diphosphate + dTDP-glucose (R02328, EC 2.7.7.24). Catalysed by glucose-1-phosphate thymidylyltransferase: rfbA (V4D30_01230).
Step 2: dTDP-glucose => dTDP-4-oxo-6-deoxy-D-glucose. dTDP-glucose <=> dTDP-4-oxo-6-deoxy-D-glucose + H2O (R06513, EC 4.2.1.46). Catalysed by dTDP-glucose 4,6-dehydratase: V4D30_00605.
Step 3: dTDP-4-oxo-6-deoxy-D-glucose <=> dTDP-4-dehydro-beta-L-rhamnose (R06514, EC 5.1.3.13). Catalysed by dTDP-4-dehydrorhamnose 3,5-epimerase: rfbC (V4D30_01250).
Step 4: dTDP-4-dehydro-beta-L-rhamnose => dTDP-L-rhamnose. dTDP-L-rhamnose + NADP+ <=> dTDP-4-dehydro-beta-L-rhamnose + NADPH + H+ (R02777, EC 1.1.1.133). Catalysed by dTDP-4-dehydrorhamnose reductase: rfbD (V4D30_01260).

CMP-KDO biosynthesis, ribulose-5P => CMP-KDO (module M00063, partly present)
Step 1: D-Ribulose 5-phosphate <=> D-Arabinose 5-phosphate. D-Arabinose 5-phosphate <=> D-Ribulose 5-phosphate (R01530, EC 5.3.1.13). Catalysed by arabinose-5-phosphate isomerase: V4D30_06310.
Step 2: D-Arabinose 5-phosphate => 3-Deoxy-D-manno-octulosonate 8-phosphate. 3-Deoxy-D-manno-octulosonate 8-phosphate + Orthophosphate <=> Phosphoenolpyruvate + D-Arabinose 5-phosphate + H2O (R03254, EC 2.5.1.55). Catalysed by 2-dehydro-3-deoxyphosphooctonate aldolase (KDO 8-P synthase): kdsA (V4D30_05520).
Step 3: 3-Deoxy-D-manno-octulosonate 8-phosphate => 3-Deoxy-D-manno-octulosonate. Reaction R03350. No gene is listed for this step.
Step 4: 3-Deoxy-D-manno-octulosonate => CMP-3-deoxy-D-manno-octulosonate. CTP + 3-Deoxy-D-manno-octulosonate <=> Diphosphate + CMP-3-deoxy-D-manno-octulosonate (R03351, EC 2.7.7.38). Catalysed by 3-deoxy-manno-octulosonate cytidylyltransferase (CMP-KDO synthetase): kdsB (V4D30_08060).

ADP-LDmanHep biosynthesis, sedoheptulose-7P => ADP-LDmanHep (module M00064, partly present)
Step 1: Sedoheptulose 7-phosphate <=> D-glycero-beta-D-manno-Heptose 7-phosphate (R05645, EC 5.3.1.28). Catalysed by D-sedoheptulose 7-phosphate isomerase: V4D30_04020.
Step 2: D-glycero-beta-D-manno-Heptose 7-phosphate => D-glycero-beta-D-manno-Heptose 1,7-bisphosphate. ATP + D-glycero-beta-D-manno-Heptose 7-phosphate <=> ADP + D-glycero-beta-D-manno-Heptose 1,7-bisphosphate (R05646, EC 2.7.1.167). Catalysed by D-glycero-beta-D-manno-heptose-7-phosphate kinase: rfaE1 (V4D30_07750).
Step 3: D-glycero-beta-D-manno-Heptose 1,7-bisphosphate => D-glycero-beta-D-manno-Heptose 1-phosphate. Reaction R05647. No gene is listed for this step.
Step 4: D-glycero-beta-D-manno-Heptose 1-phosphate => ADP-D-glycero-beta-D-manno-heptose. Reaction R05644. No gene is listed for this step.
Step 5: ADP-D-glycero-beta-D-manno-heptose <=> ADP-L-glycero-beta-D-manno-heptose (R05176, EC 5.1.3.20). Catalysed by ADP-L-glycero-D-manno-heptose 6-epimerase: rfaD (V4D30_06765).

UDP-GalNAcA biosynthesis, UDP-GlcNAc => UDP-GalNAcA (module M01036, partly present)
Step 1: UDP-N-acetyl-alpha-D-glucosamine => UDP-N-acetyl-2-amino-2-deoxy-D-glucuronate. UDP-N-acetyl-alpha-D-glucosamine + 2 NAD+ + H2O <=> UDP-N-acetyl-2-amino-2-deoxy-D-glucuronate + 2 NADH + 2 H+ (R00421, EC 1.1.1.136). Catalysed by UDP-N-acetyl-D-glucosamine/UDP-N-acetyl-D-galactosamine dehydrogenase: V4D30_01300; UDP-N-acetyl-D-glucosamine dehydrogenase: V4D30_01220.
Step 2: UDP-N-acetyl-2-amino-2-deoxy-D-glucuronate <=> UDP-N-acetyl-D-galactosaminuronic acid. Reaction R08706. No gene is listed for this step.
Step 3: From the substrate of step 1: UDP-N-acetyl-alpha-D-glucosamine => UDP-N-acetyl-D-galactosamine. Reaction R00418. No gene is listed for this step.
Step 4: UDP-N-acetyl-D-galactosamine => UDP-N-acetyl-D-galactosaminuronic acid. UDP-N-acetyl-D-galactosamine + 2 NAD+ + H2O <=> UDP-N-acetyl-D-galactosaminuronic acid + 2 NADH + 2 H+ (R06894, EC 1.1.1.-). Catalysed by UDP-N-acetyl-D-glucosamine/UDP-N-acetyl-D-galactosamine dehydrogenase: V4D30_01300.

Further reactions
- UDP-glucose => UDP-glucuronate. UDP-glucose + H2O + 2 NAD+ <=> UDP-glucuronate + 2 NADH + 2 H+ (R00286, EC 1.1.1.22). Catalysed by UDPglucose 6-dehydrogenase: V4D30_01690.
- Sedoheptulose 7-phosphate <=> D-glycero-alpha-D-manno-Heptose 7-phosphate (R09769, EC 5.3.1.28). Catalysed by D-sedoheptulose 7-phosphate isomerase: V4D30_04020.
- D-Mannose 1-phosphate <=> GDP-mannose. GTP + D-Mannose 1-phosphate <=> Diphosphate + GDP-mannose (R00885, EC 2.7.7.13). Catalysed by mannose-1-phosphate guanylyltransferase / mannose-6-phosphate isomerase: V4D30_03620.
- D-Glucose 1-phosphate <=> UDP-glucose. UTP + D-Glucose 1-phosphate <=> Diphosphate + UDP-glucose (R00289, EC 2.7.7.9). Catalysed by UTP--glucose-1-phosphate uridylyltransferase: galU (V4D30_03925).
- N-Acetyl-alpha-D-glucosamine 1-phosphate => UDP-N-acetyl-alpha-D-glucosamine. UTP + N-Acetyl-alpha-D-glucosamine 1-phosphate <=> Diphosphate + UDP-N-acetyl-alpha-D-glucosamine (R00416, EC 2.7.7.23). Catalysed by bifunctional UDP-N-acetylglucosamine pyrophosphorylase / glucosamine-1-phosphate N-acetyltransferase: glmU (V4D30_07340).

Modules complete in this genome
- dTDP-L-Rha biosynthesis, Glc-1P => dTDP-L-Rha (M00793)
